Organism: Thalassovita gelatinovora NEB572, genome GCF_012295595.1 (Alphaproteobacteria); 4 of 4 orthologous groups of one pathway present.

- SerA, Phosphoglycerate dehydrogenase (COG0111; EC 1.1.1.95): HFZ77_RS08160 (WP_058262841.1, 308 aa), HFZ77_RS08540 (WP_058262912.1, 310 aa), HFZ77_RS12525 (WP_058262152.1, 531 aa), HFZ77_RS19040 (WP_074647155.1, 313 aa)
  (2R)-3-phosphoglycerate + NAD(+) = 3-phosphooxypyruvate + NADH + H(+)
- SerC, Phosphoserine aminotransferase (COG1932; EC 2.6.1.52): HFZ77_RS12520 (WP_058262153.1, 381 aa)
  (1) O-phospho-L-serine + 2-oxoglutarate = 3-phosphooxypyruvate + L-glutamate. (2) 4-(phosphooxy)-L-threonine + 2-oxoglutarate = (R)-3-hydroxy-2-oxo-4-phosphooxybutanoate + L-glutamate
- SerB, Phosphoserine phosphatase (COG0560; EC 3.1.3.3): HFZ77_RS12515 (WP_058262154.1, 292 aa)
  (1) O-phospho-L-serine + H2O = L-serine + phosphate. (2) O-phospho-D-serine + H2O = D-serine + phosphate
- GlyA, Glycine/serine hydroxymethyltransferase (COG0112; EC 2.1.2.1): HFZ77_RS06740 (WP_074647000.1, 427 aa), HFZ77_RS08355 (WP_058262876.1, 441 aa)
  (6R)-5,10-methylene-5,6,7,8-tetrahydrofolate + glycine + H2O = (6S)-5,6,7,8-tetrahydrofolate + L-serine

Pathway or system: Serine biosynthesis.
